TRNA-queuosine biosynthesis in Frigidibacter mobilis

Class: tRNA modification. Proteins placed by automatic annotation (unreviewed entries).

Member: tRNA-guanosine(34) preQ1 transglycosylase (EC 2.4.2.29). Genes: tgt (AKL17_1771, A0A161GLZ6)
  7-aminomethyl-7-carbaguanine + guanosine(34) in tRNA = 7-aminomethyl-7-carbaguanosine(34) in tRNA + guanine [RHEA:24104]
